Pathway: Peptidoglycan biosynthesis - Psychrobacter alimentarius
KEGG pathway pali00550
Organism: Psychrobacter alimentarius (Prokaryotes > Bacteria > other Gammaproteobacteria > Psychrobacter)
The steps and any description are KEGG's general ones. This genome's genes are matched to them by orthology.
Class: Metabolism > Glycan biosynthesis and metabolism

Peptidoglycan is a macromolecule made of long aminosugar strands cross-linked by short peptides. It forms the cell wall in bacteria surrounding the cytoplasmic membrane. The glycan strands are typically comprised of repeating N-acetylglucosamine (GlcNAc) and N-acetylmuramic acid (MurNAc) disaccharides. Each MurNAc is linked to a peptide of three to five amino acid residues. Disaccharide subunits are first assembled on the cytoplasmic side of the bacterial membrane on a polyisoprenoid anchor (lipid I and II). Polymerization of disaccharide subunits by transglycosylases and cross-linking of glycan strands by transpeptidases occur on the other side of the membrane. Bacterial cell wall biosynthesis inhibitors form a major class of antibiotics.

## Reactions
- UDP-N-acetyl-alpha-D-glucosamine => UDP-N-acetyl-3-(1-carboxyvinyl)-D-glucosamine. Phosphoenolpyruvate + UDP-N-acetyl-alpha-D-glucosamine <=> UDP-N-acetyl-3-(1-carboxyvinyl)-D-glucosamine + Orthophosphate (R00660, EC 2.5.1.7). Catalysed by UDP-N-acetylglucosamine 1-carboxyvinyltransferase: A3K91_2443.
- UDP-N-acetyl-3-(1-carboxyvinyl)-D-glucosamine => UDP-N-acetylmuramate. UDP-N-acetylmuramate + NAD+ <=> UDP-N-acetyl-3-(1-carboxyvinyl)-D-glucosamine + NADH + H+ (R03191, EC 1.3.1.98). Catalysed by UDP-N-acetylmuramate dehydrogenase: A3K91_1478.
- UDP-N-acetylmuramate => UDP-N-acetylmuramoyl-L-alanine. ATP + UDP-N-acetylmuramate + L-Alanine <=> ADP + Orthophosphate + UDP-N-acetylmuramoyl-L-alanine (R03193, EC 6.3.2.8). Catalysed by UDP-N-acetylmuramate--alanine ligase: A3K91_2256.
- UDP-N-acetylmuramoyl-L-alanine => UDP-N-acetylmuramoyl-L-alanyl-D-glutamate. ATP + UDP-N-acetylmuramoyl-L-alanine + D-Glutamate <=> ADP + Orthophosphate + UDP-N-acetylmuramoyl-L-alanyl-D-glutamate (R02783, EC 6.3.2.9). Catalysed by UDP-N-acetylmuramoylalanine--D-glutamate ligase: A3K91_2592.
- UDP-N-acetylmuramoyl-L-alanyl-gamma-D-glutamyl-L-lysine + D-Alanyl-D-alanine => UDPMurNAc(oyl-L-Ala-D-gamma-Glu-L-Lys-D-Ala-D-Ala). ATP + UDP-N-acetylmuramoyl-L-alanyl-gamma-D-glutamyl-L-lysine + D-Alanyl-D-alanine <=> ADP + Orthophosphate + UDPMurNAc(oyl-L-Ala-D-gamma-Glu-L-Lys-D-Ala-D-Ala) (R04573, EC 6.3.2.10). Catalysed by UDP-N-acetylmuramoyl-tripeptide--D-alanyl-D-alanine ligase: A3K91_2619.
- UDPMurNAc(oyl-L-Ala-D-gamma-Glu-L-Lys-D-Ala-D-Ala) + di-trans,poly-cis-Undecaprenyl phosphate => MurAc(oyl-L-Ala-D-gamma-Glu-L-Lys-D-Ala-D-Ala)-diphospho-undecaprenol. UDPMurNAc(oyl-L-Ala-D-gamma-Glu-L-Lys-D-Ala-D-Ala) + di-trans,poly-cis-Undecaprenyl phosphate <=> UMP + MurAc(oyl-L-Ala-D-gamma-Glu-L-Lys-D-Ala-D-Ala)-diphospho-undecaprenol (R05629, EC 2.7.8.13). Catalysed by phospho-N-acetylmuramoyl-pentapeptide-transferase: A3K91_2618.
- MurAc(oyl-L-Ala-D-gamma-Glu-L-Lys-D-Ala-D-Ala)-diphospho-undecaprenol => Undecaprenyl-diphospho-N-acetylmuramoyl-(N-acetylglucosamine)-L-alanyl-gamma-D-glutamyl-L-lysyl-D-alanyl-D-alanine. MurAc(oyl-L-Ala-D-gamma-Glu-L-Lys-D-Ala-D-Ala)-diphospho-undecaprenol + UDP-N-acetyl-alpha-D-glucosamine <=> Undecaprenyl-diphospho-N-acetylmuramoyl-(N-acetylglucosamine)-L-alanyl-gamma-D-glutamyl-L-lysyl-D-alanyl-D-alanine + UDP (R05662, EC 2.4.1.227). Catalysed by UDP-N-acetylglucosamine--N-acetylmuramyl-(pentapeptide) pyrophosphoryl-undecaprenol N-acetylglucosamine transferase: A3K91_2257.
- UDP-N-acetylmuramoyl-L-alanyl-D-glutamate => UDP-N-acetylmuramoyl-L-alanyl-gamma-D-glutamyl-meso-2,6-diaminopimelate. ATP + UDP-N-acetylmuramoyl-L-alanyl-D-glutamate + meso-2,6-Diaminoheptanedioate <=> ADP + Orthophosphate + UDP-N-acetylmuramoyl-L-alanyl-gamma-D-glutamyl-meso-2,6-diaminopimelate (R02788, EC 6.3.2.13). Catalysed by UDP-N-acetylmuramoyl-L-alanyl-D-glutamate--2,6-diaminopimelate ligase: A3K91_2620.
- UDP-N-acetylmuramoyl-L-alanyl-gamma-D-glutamyl-meso-2,6-diaminopimelate + D-Alanyl-D-alanine => UDP-N-acetylmuramoyl-L-alanyl-D-glutamyl-6-carboxy-L-lysyl-D-alanyl-D-alanine. ATP + UDP-N-acetylmuramoyl-L-alanyl-gamma-D-glutamyl-meso-2,6-diaminopimelate + D-Alanyl-D-alanine <=> ADP + Orthophosphate + UDP-N-acetylmuramoyl-L-alanyl-D-glutamyl-6-carboxy-L-lysyl-D-alanyl-D-alanine (R04617, EC 6.3.2.10). Catalysed by UDP-N-acetylmuramoyl-tripeptide--D-alanyl-D-alanine ligase: A3K91_2619.
- UDP-N-acetylmuramoyl-L-alanyl-D-glutamyl-6-carboxy-L-lysyl-D-alanyl-D-alanine + di-trans,poly-cis-Undecaprenyl phosphate => Undecaprenyl-diphospho-N-acetylmuramoyl-L-alanyl-D-glutamyl-meso-2,6-diaminopimeloyl-D-alanyl-D-alanine. UDP-N-acetylmuramoyl-L-alanyl-D-glutamyl-6-carboxy-L-lysyl-D-alanyl-D-alanine + di-trans,poly-cis-Undecaprenyl phosphate <=> UMP + Undecaprenyl-diphospho-N-acetylmuramoyl-L-alanyl-D-glutamyl-meso-2,6-diaminopimeloyl-D-alanyl-D-alanine (R05630, EC 2.7.8.13). Catalysed by phospho-N-acetylmuramoyl-pentapeptide-transferase: A3K91_2618.
- Undecaprenyl-diphospho-N-acetylmuramoyl-L-alanyl-D-glutamyl-meso-2,6-diaminopimeloyl-D-alanyl-D-alanine => Undecaprenyl-diphospho-N-acetylmuramoyl-(N-acetylglucosamine)-L-alanyl-D-glutamyl-meso-2,6-diaminopimeloyl-D-alanyl-D-alanine. Undecaprenyl-diphospho-N-acetylmuramoyl-L-alanyl-D-glutamyl-meso-2,6-diaminopimeloyl-D-alanyl-D-alanine + UDP-N-acetyl-alpha-D-glucosamine <=> Undecaprenyl-diphospho-N-acetylmuramoyl-(N-acetylglucosamine)-L-alanyl-D-glutamyl-meso-2,6-diaminopimeloyl-D-alanyl-D-alanine + UDP (R05032, EC 2.4.1.227). Catalysed by UDP-N-acetylglucosamine--N-acetylmuramyl-(pentapeptide) pyrophosphoryl-undecaprenol N-acetylglucosamine transferase: A3K91_2257.
- UDP-N-acetyl-3-(1-carboxyvinyl)-D-glucosamine => UDP-N-acetylmuramate. UDP-N-acetylmuramate + NADP+ <=> UDP-N-acetyl-3-(1-carboxyvinyl)-D-glucosamine + NADPH + H+ (R03192, EC 1.3.1.98). Catalysed by UDP-N-acetylmuramate dehydrogenase: A3K91_1478.
- D-Alanine <=> D-Alanyl-D-alanine. ATP + 2 D-Alanine <=> ADP + Orthophosphate + D-Alanyl-D-alanine (R01150, EC 6.3.2.4). Catalysed by D-alanine-D-alanine ligase: A3K91_2255.
- trans,trans-Farnesyl diphosphate => di-trans,poly-cis-Undecaprenyl diphosphate. trans,trans-Farnesyl diphosphate + 8 Isopentenyl diphosphate <=> di-trans,poly-cis-Undecaprenyl diphosphate + 8 Diphosphate (R06447, EC 2.5.1.31). Catalysed by undecaprenyl diphosphate synthase: A3K91_0798.
- di-trans,poly-cis-Undecaprenyl diphosphate => di-trans,poly-cis-Undecaprenyl phosphate. di-trans,poly-cis-Undecaprenyl diphosphate + H2O <=> di-trans,poly-cis-Undecaprenyl phosphate + Orthophosphate (R05627, EC 3.6.1.27). Catalysed by undecaprenyl-diphosphatase: A3K91_2208.

## Other genes on the map
- A3K91_2105: Monofunctional biosynthetic peptidoglycan transglycosylase [K03814; EC 2.4.99.28]
- A3K91_2423: Multimodular transpeptidase-transglycosylase [K05366; EC 2.4.99.28, 3.4.16.4]
- A3K91_0868: Multimodular transpeptidase-transglycosylase [K05365; EC 2.4.99.28, 3.4.16.4]
- A3K91_1938: Cell division protein [K05515; EC 3.4.16.4]
- A3K91_2621: Cell division protein FtsI [K03587; EC 3.4.16.4]
- A3K91_0749: D-alanyl-D-alanine carboxypeptidase [K07258; EC 3.4.16.4]
- A3K91_0497: D-alanyl-D-alanine carboxypeptidase [K07259; EC 3.4.16.4, 3.4.21.-]
